A KEGG organism pathway
Organism: Salipiger sp. CCB-MM3 (Prokaryotes > Bacteria > Alphaproteobacteria > Salipiger)
Genes are placed on KEGG's reference pathway by orthology. The organism may not use every step.

Genes:
* AYJ57_05920: oxidoreductase [K00076; EC 1.1.1.159]
* AYJ57_19780: acid-CoA ligase [K15868; EC 6.2.1.7]

Name of this pathway: Secondary bile acid biosynthesis - Salipiger sp. CCB-MM3
KEGG pathway yan00121
Class: Metabolism > Lipid metabolism
